# Monobactam biosynthesis - Legionella longbeachae
KEGG pathway llo00261
Organism: Legionella longbeachae (Prokaryotes > Bacteria > other Gammaproteobacteria > Legionella)
Derived from the reference map by orthology, which does not show that the pathway is active here.
Class: Metabolism > Biosynthesis of other secondary metabolites

Monobactams are beta-lactam antibiotics containing a monocyclic beta-lactam nucleus, which is structurally different from penicillin and cephalosporin core structures with another fused ring. This diagram shows biosynthesis of nocardicin A, a naturally occurring monobactam, via the pentapeptide formed by condensation of L-4-hydroxyphenylglycine (L-pHPG), L-arginine and L-serine. Other naturally occurring monobactams are also shown but the biosynthetic pathway is not yet fully characterized. Sulfazecin and other 3-aminomonobactamic acid derivatives are derived from serine or threonine, and tabtoxinine-beta-lactam is a phytotoxin. Aztreonam, a synthetic monobactam originally isolated as SQ 26,180 from Chromobacterium violaceum, is the first clinically used monobactam.

Reactions:
- L-Aspartate => 4-Phospho-L-aspartate. ATP + L-Aspartate <=> ADP + 4-Phospho-L-aspartate (R00480, EC 2.7.2.4). Catalysed by bifunctional diaminopimelate decarboxylase / aspartate kinase: lysAC (LLO_1101).
- Pyruvate + L-Aspartate 4-semialdehyde => (2S,4S)-4-Hydroxy-2,3,4,5-tetrahydrodipicolinate. L-Aspartate 4-semialdehyde + Pyruvate <=> (2S,4S)-4-Hydroxy-2,3,4,5-tetrahydrodipicolinate + H2O (R10147, EC 4.3.3.7). Catalysed by 4-hydroxy-tetrahydrodipicolinate synthase: dapA (LLO_0622).
- (2S,4S)-4-Hydroxy-2,3,4,5-tetrahydrodipicolinate => 2,3,4,5-Tetrahydrodipicolinate. 2,3,4,5-Tetrahydrodipicolinate + NAD+ + H2O <=> (2S,4S)-4-Hydroxy-2,3,4,5-tetrahydrodipicolinate + NADH + H+ (R04198, EC 1.17.1.8). Catalysed by 4-hydroxy-tetrahydrodipicolinate reductase: dapB (LLO_3269).
- (2S,4S)-4-Hydroxy-2,3,4,5-tetrahydrodipicolinate => 2,3,4,5-Tetrahydrodipicolinate. 2,3,4,5-Tetrahydrodipicolinate + NADP+ + H2O <=> (2S,4S)-4-Hydroxy-2,3,4,5-tetrahydrodipicolinate + NADPH + H+ (R04199, EC 1.17.1.8). Catalysed by 4-hydroxy-tetrahydrodipicolinate reductase: dapB.

Other genes on the map:
- asd (LLO_0582): Aspartate-semialdehyde dehydrogenase [K00133; EC 1.2.1.11]
